Nucleotide interconversion in Scardovia wiggsiae F0424
Subsystem of AGORA2 Scardovia wiggsiae F0424, a genome-scale metabolic model of Scardovia wiggsiae F0424, version 2.01. It holds 32 reactions and 21 genes.

- AMP + ATP <=> 2 ADP in the cytosol. Adenylate Kinase (EC 2.7.4.3), encoded by HMPREF9156_RS0105010. Rhea 12976; KEGG R00127; MetaNetX MNXR95450.
- ADPribose + H2O => AMP + 2 H+ + alpha-D-Ribose 5-phosphate in the cytosol. ADPribose Diphosphatase (EC 3.6.1.13), encoded by HMPREF9156_RS0103285 or HMPREF9156_RS0100795 or HMPREF9156_RS0106500. MetaNetX MNXR95480.
- L-aspartate + GTP + IMP => N6-(1,2-Dicarboxyethyl)-AMP + GDP + 2 H+ + phosphate in the cytosol. Adenylosuccinate Synthase (EC 6.3.4.4), encoded by HMPREF9156_RS0106720. Rhea 15756; KEGG R01135; MetaNetX MNXR95495.
- H2O + adenosine 3,5-bismonophosphate(4-) => AMP + phosphate in the cytosol. 3, 5-Bisphosphate Nucleotidase (EC 3.1.3.7, 3.1.3.97), no gene assigned. Rhea 10043; KEGG R00188; MetaNetX MNXR96321.
- ATP + 2-deoxyadenosine => ADP + dAMP(2-) + H+ in the cytosol. Deoxyadenosine Kinase (EC 2.7.1.145, 2.7.1.74, 2.7.1.76), encoded by HMPREF9156_RS0101340 and HMPREF9156_RS0101340. Rhea 23455; KEGG R02089; MetaNetX MNXR97079.
- ATP + dAMP(2-) <=> ADP + dADP in the cytosol. ATP:AMP Phosphotransferase Ec:2.7.4.11, encoded by HMPREF9156_RS0105010. MetaNetX MNXR68634.
- dATP + GMP <=> dADP + GDP in the cytosol. guanylate kinase (GMPdATP) (EC 2.7.4.8), encoded by HMPREF9156_RS0104570. MetaNetX MNXR69139.
- ATP + Deoxyuridine => ADP + dUMP + H+ in the cytosol. Deoxyuridine Kinase (ATP:Deoxyuridine) (EC 2.7.1.145, 2.7.1.21), encoded by HMPREF9156_RS0102905. Rhea 28209; KEGG R02099; MetaNetX MNXR97817.
- dUMP + 5,10-Methylenetetrahydrofolate => 7,8-Dihydrofolate + dTMP in the cytosol. Thymidylate Synthase (EC 2.1.1.45), encoded by HMPREF9156_RS0103915. KEGG R02101; MetaNetX MNXR104889.
- ATP + dTMP => ADP + dTDP in the cytosol. DTMP Kinase (EC 2.7.4.12, 2.7.4.13, 2.7.4.9), encoded by HMPREF9156_RS0100315. Rhea 13520; KEGG R02094; MetaNetX MNXR97804.
- ATP + dTDP <=> ADP + dTTP in the cytosol. Nucleoside-Diphosphate Kinase (ATP:dTDP) (EC 2.7.4.6), no gene assigned. Rhea 27685; KEGG R02093; MetaNetX MNXR101937.
- Guanosine + H2O => Guanine + D-ribose in the cytosol. Guanosine ribohydrolase (EC 3.2.2.1), encoded by HMPREF9156_RS0102895 or HMPREF9156_RS0102890 or HMPREF9156_RS0104345. MetaNetX MNXR69180.
- H2O + IMP + NAD+ => H+ + NADH + Xanthosine 5-phosphate in the cytosol. IMP Dehydrogenase (EC 1.1.1.205), encoded by HMPREF9156_RS0102500 or HMPREF9156_RS0103695. Rhea 11711; KEGG R01130; MetaNetX MNXR100830.
- ATP + L-glutamine + H2O + Xanthosine 5-phosphate => AMP + L-glutamate + GMP + 2 H+ + Diphosphate in the cytosol. GMP Synthase (EC 6.3.5.2), encoded by HMPREF9156_RS0103190 or HMPREF9156_RS0100865. Rhea 11683; KEGG R01231; MetaNetX MNXR100384.
- ATP + GMP <=> ADP + GDP in the cytosol. Guanylate Kinase (GMP:ATP) (EC 2.7.4.8), encoded by HMPREF9156_RS0104570. Rhea 20783; KEGG R00332; MetaNetX MNXR100144.
- H2O + Inosine => Hypoxanthine + D-ribose in the cytosol. Inosine hydrolase (EC 3.2.2.8), encoded by HMPREF9156_RS0102890 or HMPREF9156_RS0104345 or HMPREF9156_RS0102895. MetaNetX MNXR69281.
- ATP + GDP <=> ADP + GTP in the cytosol. Nucleoside-Diphosphate Kinase (ATP:GDP) (EC 2.7.4.6), no gene assigned. Rhea 27689; KEGG R00330; MetaNetX MNXR96119.
- ATP + UDP <=> ADP + UTP in the cytosol. Nucleoside-Diphosphate Kinase (ATP:UDP) (EC 2.7.4.6), no gene assigned. Rhea 25101; KEGG R00156; MetaNetX MNXR101935.
- ATP + Ammonium + UTP => ADP + CTP + 2 H+ + phosphate in the cytosol. CTP Synthase (NH3) (EC 6.3.4.2), encoded by HMPREF9156_RS0103045. Rhea 16600; KEGG R00571; MetaNetX MNXR96944.
- CTP + H2O + H+ => Ammonium + UTP in the cytosol. dCTP deaminase (EC 3.5.4.13), encoded by HMPREF9156_RS0105775. MetaNetX MNXR82167.
- Reduced thioredoxin + UTP => dUTP + H2O + Oxidized thioredoxin in the cytosol. ribonucleoside-triphosphate reductase (UTP) (EC 1.17.4.2), encoded by HMPREF9156_RS0105320. KEGG R02023; MetaNetX MNXR104079.
- CTP + Reduced thioredoxin => dCTP + H2O + Oxidized thioredoxin in the cytosol. ribonucleoside-triphosphate reductase (CTP) (EC 1.17.4.2), encoded by HMPREF9156_RS0105320. KEGG R02022; MetaNetX MNXR104076.
- dCTP + H2O + H+ => dUTP + Ammonium in the cytosol. dCTP deaminase (EC 3.5.4.13), encoded by HMPREF9156_RS0105775. Rhea 22683; KEGG R02325; MetaNetX MNXR97201.
- ATP + Reduced thioredoxin => dATP + H2O + Oxidized thioredoxin in the cytosol. ribonucleoside-triphosphate reductase (ATP) (EC 1.17.4.2), encoded by HMPREF9156_RS0105320. KEGG R02014; MetaNetX MNXR104070.
- GTP + Reduced thioredoxin => dGTP + H2O + Oxidized thioredoxin in the cytosol. ribonucleoside-triphosphate reductase (GTP) (EC 1.17.4.2), encoded by HMPREF9156_RS0105320. KEGG R02020; MetaNetX MNXR104073.
- dGTP + H2O => Deoxyguanosine + triphosphate(5-) in the cytosol. Nucleoside triphosphate tripolyhydrolase (EC 3.1.5.1), encoded by HMPREF9156_RS0101790. MetaNetX MNXR69563.
- ATP + Deoxyguanosine => ADP + dGMP + H+ in the cytosol. ATP:Deoxyguanosine 5-Phosphotransferase (EC 2.7.1.113), encoded by HMPREF9156_RS0101340 and HMPREF9156_RS0101340. MetaNetX MNXR1527.
- ATP + dGMP <=> ADP + dGDP in the cytosol. Deoxyguanylate Kinase (dGMP:ATP) (EC 2.7.4.12, 2.7.4.13, 2.7.4.8), encoded by HMPREF9156_RS0104570. Rhea 12700; KEGG R02090; MetaNetX MNXR97320.
- AMP + triphosphate(5-) <=> ADP + Diphosphate in the cytosol. adenylate kinase (Inorganic triphosphate) (EC 2.7.4.3), encoded by HMPREF9156_RS0105010. MetaNetX MNXR480.
- ATP + Thymidine => ADP + dTMP + H+ in the cytosol. Thymidine Kinase (ATP:Thymidine) (EC 2.7.1.145, 2.7.1.21), encoded by HMPREF9156_RS0102905. KEGG R01567; MetaNetX MNXR104885.
- ATP + UMP => ADP + UDP in the cytosol. uridylate kinase (UMP) (EC 2.7.4.22), no gene assigned.
- H2O + xanthosine => D-ribose + Xanthine in the cytosol. Xanthosine hydrolase (EC 3.2.2.8), encoded by HMPREF9156_RS0102895 or HMPREF9156_RS0104345 or HMPREF9156_RS0102890. MetaNetX MNXR70077.

Genes: HMPREF9156_RS0105010, HMPREF9156_RS0103285, HMPREF9156_RS0100795, HMPREF9156_RS0106500, HMPREF9156_RS0106720, HMPREF9156_RS0103045, HMPREF9156_RS0101340, HMPREF9156_RS0105775, HMPREF9156_RS0104570, HMPREF9156_RS0100315, HMPREF9156_RS0102905, HMPREF9156_RS0103190, HMPREF9156_RS0100865, HMPREF9156_RS0102895, HMPREF9156_RS0102890, HMPREF9156_RS0104345, HMPREF9156_RS0102500, HMPREF9156_RS0103695, HMPREF9156_RS0101790, HMPREF9156_RS0105320, HMPREF9156_RS0103915